Chlorocyclohexane and chlorobenzene degradation in Sutterella megalosphaeroides
Subsystem of 2259134.3 (emmamglass/ProbioticsAndWomensHealth), a genome-scale metabolic model of Sutterella megalosphaeroides. It holds 10 reactions and 4 genes.
The model file names no subsystems; reactions are grouped by the subsystem or pathway that their identifiers have in BiGG, VMH, KEGG or MetaCyc, so a group may be only a fragment of its pathway.
Gene identifiers with a prefix, such as sutt:SUTMEG_02510, appear to be sequence matches in KEGG and can belong to other species.

1. Chloroacetic acid halidohydrolase (rxn03599_c), EC 3.8.1.2, 3.8.1.3
   Chloroacetic acid + H2O <=> H+ + Cl- + Glycolate  (cytosol)
   Genes: sutt:SUTMEG_02510 or mhey:H2LOC_016615

2. LINB2-RXN (rxn20041_c), EC 3.8.1.5
   2,4,5-Trichloro-2,5-cyclohexadiene-1-ol + H2O <=> 2,5-Dichloro-2,5-cyclohexadiene-1,4-diol + H+ + Cl-  (cytosol)
   Genes: dia:Dtpsy_1592

3. 1,3,4,6-Tetrachloro-1,4-cyclohexadiene chlorohydrolase (rxn20040_c), EC 3.8.1.5
   1,3,4,6-Tetrachloro-1,4-cyclohexadiene + H2O <=> H+ + Cl- + 2,4,5-Trichloro-2,5-cyclohexadiene-1-ol  (cytosol)
   Genes: dia:Dtpsy_1592

4. beta-hexachlorocyclohexane halidohydrolase (rxn07484_c), EC 3.8.1.5
   beta-BHC + H2O <=> beta-2,3,4,5,6-Pentachlorocyclohexanol + H+ + Cl-  (cytosol)
   Genes: dia:Dtpsy_1592

5. beta-2,3,4,5,6-Pentachlorocyclohexanol halidohydrolase (rxn07485_c), EC 3.8.1.5
   H2O + beta-2,3,4,5,6-Pentachlorocyclohexanol <=> beta-2,3,5,6-Tetrachloro-1,4-cyclohexanediol + H+ + Cl-  (cytosol)
   Genes: dia:Dtpsy_1592

6. 4-carboxymethylenebut-2-en-4-olide lactonohydrolase (rxn38509_c), EC 3.1.1.45
   trans-4-Carboxymethylenebut-2-en-4-olide + H2O <=> Maleylacetate + H+  (cytosol)
   Genes: lgl:AO203_08880

7. 4-Carboxymethylenebut-2-en-4-olide lactonohydrolase (rxn38059_c), EC 3.1.1.45
   4-Carboxymethylenebut-2-en-4-olide + H2O <=> H+ + Maleylacetate  (cytosol)
   Genes: lgl:AO203_08880

8. 4-carboxymethylenebut-2-en-4-olide lactonohydrolase (rxn04650_c), EC 3.1.1.45
   2,5-Dichloro-carboxymethylenebut-2-en-4-olide + H2O => 2,5-Dichloro-4-oxohex-2-enedioate + H+  (cytosol)
   Genes: lgl:AO203_08880

9. 2,3,5-trichlorodienelactone lactonohydrolase (rxn15998_c), EC 3.1.1.45
   2,3,5-Trichlorodienelactone + H2O => 2,3,5-Trichloromaleylacetate + H+  (cytosol)
   Genes: lgl:AO203_08880

10. Protoanemonin lactonohydrolase (rxn03800_c), EC 3.1.1.45
   Protoanemonin + H2O <=> cis-Acetylacrylate + H+  (cytosol)
   Genes: lgl:AO203_08880

Genes: sutt:SUTMEG_02510, mhey:H2LOC_016615, lgl:AO203_08880, dia:Dtpsy_1592